D-glucarate degradation in Methylobacterium symbioticum

Class: Carbohydrate acid metabolism. Proteins placed by automatic annotation (unreviewed entries).

Sub-pathway: 2,5-dioxopentanoate from D-glucarate
Step 1 of 2: glucarate dehydratase (EC 4.2.1.40). Genes: gudD (MET9862_00261, A0A509E7S7)
  D-glucarate = 5-dehydro-4-deoxy-D-glucarate + H2O [RHEA:14573]
Step 2 of 2: 5-dehydro-4-deoxyglucarate dehydratase (EC 4.2.1.41). Genes: MET9862_00263 (A0A509E614)
  5-dehydro-4-deoxy-D-glucarate + H(+) = 2,5-dioxopentanoate + CO2 + H2O [RHEA:24608]
